Siroheme biosynthesis in Arthrobacter cheniae

Class: Porphyrin-containing compound metabolism. Proteins placed by automatic annotation (unreviewed entries).

Sub-pathway: sirohydrochlorin from precorrin-2
Step 1 of 1: precorrin-2 dehydrogenase (EC 1.3.1.76). Genes: cobA (D6T63_01390, A0A3A5M5Z1)
  precorrin-2 + NAD(+) = sirohydrochlorin + NADH + 2 H(+) [RHEA:15613]
